Organism: Medicago truncatula
Source: MtruncatulaCyc table of 20230103 (computationally predicted pathway/genome database)

Steps:
1. an electron-transfer quinone + L-proline [in] => an electron-transfer quinol + H+ [in] + (S)-1-pyrroline-5-carboxylate [in] (EC 1.5.5.2; location: inner membrane (sensu Gram-negative Bacteria))
   enzyme: proline dehydrogenase, encoded by MtrunA17_Chr6g0456381, MtrunA17_Chr6g0456391, MtrunA17_Chr6g0456401, MtrunA17_Chr7g0221391
2. H+ + H2O + (S)-1-pyrroline-5-carboxylate <=> L-glutamate 5-semialdehyde (spontaneous)
3. L-glutamate 5-semialdehyde + H2O + NAD+ => L-glutamate + NADH + 2 H+ (EC 1.2.1.88)
   enzyme: L-glutamate γ-semialdehyde dehydrogenase, encoded by MtrunA17_Chr3g0112411, MtrunA17_Chr4g0008951, MtrunA17_Chr4g0060261, MtrunA17_Chr7g0239721

Genes (8): MtrunA17_Chr6g0456381, MtrunA17_Chr6g0456391, MtrunA17_Chr6g0456401, MtrunA17_Chr7g0221391, MtrunA17_Chr3g0112411, MtrunA17_Chr4g0008951, MtrunA17_Chr4g0060261, MtrunA17_Chr7g0239721

The pathway described above is: L-proline degradation I

Identifier: PROUT-PWY
Synonyms: L-proline utilization
Pathway class: L-proline Degradation
Evidence in the reference record: experimental

Summary (from the reference record of this pathway):
Like in other organisms, proline degradation in plants is catalyzed by sequential actions of two enzymes, proline dehydrogenase 1 and 1-pyrroline-5-carboxylate dehydrogenase. The cofactor of the former is unknown, whereas 1-pyrroline-5-carboxylate dehydrogenase uses both NAD+ and NADP+ as a cofactor, with a preference for NAD+. Both enzymes are localized in the mitochondria [PMID 12223682].
